Pathway: Chemical carcinogenesis - receptor activation - Myotis myotis (greater mouse-eared bat)
KEGG pathway mmyo05207
Organism: Myotis myotis (greater mouse-eared bat) (Eukaryotes > Animals > Mammals > Chiroptera)
The steps and any description are KEGG's general ones. This genome's genes are matched to them by orthology.
Class: Human Diseases > Cancer: overview

[Interactions and regulation (reference wiring, genes placed by orthology)]
* Nicotine activates CHRNA7, CHRNA4/CHRNB2, CHRNA3/CHRNB4 and CHRNA3/CHRNB2.
* CHRNA4/CHRNB2 activates JAK2.
* JAK2 activates STAT3.
* STAT3 induces expression of IKBKE and CCND1.
* CHRNA7 activates ARRB1/ARRB2 and JAK2.
* ARRB1/ARRB2 activates SRC.
* SRC activates RAF1.
* RAF1 activates RB1.
* RB1 has lost its interaction with E2F1.
* E2F1 induces expression of BIRC5/118664013 [BIRC5], XIAP, CDC6 and CDC25A.
* 4-(N-Nitrosomethylamino)-1-(3-pyridyl)-1-butanone activates CHRNA7, CHRNA4/CHRNB2, CHRNA3/CHRNB4 and CHRNA3/CHRNB2.
* N'-Nitrosonornicotine activates CHRNA7, CHRNA4/CHRNB2, CHRNA3/CHRNB4 and CHRNA3/CHRNB2.
* Calcium cation activates PIK3CB group (PIK3CB, PIK3CA, PIK3CD, PIK3R1, PIK3R2, 118675217 [PIK3R1_2_3]) and HRAS/KRAS/NRAS.
* PIK3CB group activates Phosphatidylinositol-3,4,5-trisphosphate.
* Phosphatidylinositol-3,4,5-trisphosphate activates AKT1/AKT2/AKT3.
* AKT1/AKT2/AKT3 activates MTOR, NFKB1/RELA and BIRC5/118664013 [BIRC5].
* HRAS/KRAS/NRAS activates RAF1.
* RAF1 activates MAP2K1/MAP2K2 by phosphorylation.
* MAP2K1/MAP2K2 activates MAPK3/MAPK1 by phosphorylation.
* MAPK3/MAPK1 activates FOS, JUN, MYC and BCL2.
* Serotonin indirectly activates PRKCA/PRKCB/PRKCG.
* PRKCA/PRKCB/PRKCG activates RAF1.
* Bombesin indirectly activates PRKCA/PRKCB/PRKCG.
* L-Adrenaline activates ADRB1/ADRB2/ADRB3.
* ADRB1/ADRB2/ADRB3 activates GNAS/118663143 [GNAS] and GNAI1 group (GNAI1, GNAI2, GNAI3, 118675794 [GNAI]).
* GNAI1 group activates PIK3CB group.
* AKT1/AKT2/AKT3 inhibits BAD by phosphorylation.
* GNAS/118663143 [GNAS] activates ADCY1 group (ADCY1, ADCY2, ADCY3, ADCY4, ADCY5, ADCY6, ADCY7, ADCY8, ADCY9).
* ADCY1 group activates 3',5'-Cyclic AMP.
* 3',5'-Cyclic AMP activates PRKACA/PRKACB.
* PRKACA/PRKACB activates CREB1 group (CREB1, ATF2, ATF4, CREB3L3, CREB3L1, CREB3L2, CREB3, CREB3L4, CREB5, ATF6B, 118666845 [ATF4]) by phosphorylation.
* L-Noradrenaline activates ADRB1/ADRB2/ADRB3.
* Nicotine activates ADRB1/ADRB2/ADRB3 and CHRNA9.
* CHRNA9 activates PIK3CB group.
* PIK3CB group activates RPS6KA3 group (RPS6KA3, RPS6KA6, RPS6KA2, RPS6KA1).
* AKT1/AKT2/AKT3 activates ESR1/ESR2 by phosphorylation.
* RPS6KA3 group activates ESR1/ESR2.
* 4-(N-Nitrosomethylamino)-1-(3-pyridyl)-1-butanone activates ADRB1/ADRB2/ADRB3 and CHRNA9.
* Bisphenol A activates ESR1/ESR2.
* ESR1/ESR2 activates SRC.
* SRC activates HRAS/KRAS/NRAS.
* MAPK3/MAPK1 activates ESR1/ESR2 by phosphorylation.
* Estradiol-17beta activates ESR1/ESR2.
* Bisphenol A activates EGFR.
* EGFR activates GRB2.
* GRB2 activates SOS2/SOS1.
* SOS2/SOS1 activates HRAS/KRAS/NRAS.
* The complex of VDR/FOS/JUN + ESR1/ESR2 induces expression of CHRNA9 and CCND3.
* Arsenite/Sodium arsenite activates EGFR.
* EGFR activates PIK3CB group.
* AKT1/AKT2/AKT3 indirectly activates MTOR.
* MTOR inhibits EIF4EBP1 by phosphorylation.
* MTOR activates RPS6KB2 group (RPS6KB2, RPS6KB1, 118649569 [RPS6KB], 118649570 [RPS6KB]) by phosphorylation.
* Progesterone activates PAQR7/PAQR8/PAQR5, PGR and AR.
* PAQR7/PAQR8/PAQR5 activates PIK3CB group.
* Medroxyprogesterone acetate activates PAQR7/PAQR8/PAQR5, the complex of PGR + SRC, PGR and AR.
* The complex of PGR + SRC activates PIK3CB group and GRB2.
* PGR induces expression of CCND1, TNFSF11, STAT5A/118671504 [STAT5B], BCL6, KLF5, KLF4, WNT1, NOTCH2 and JAG1.
* ESR1/ESR2 induces expression of EGF, FGF6 group (FGF6, FGF20, FGF7, FGF9, FGF5, FGF16, FGF10, FGF22, FGF18, FGF17, FGF3, FGF4, FGF8) and DLL4/DLL1/DLL3.
* 2,3,7,8-Tetrachlorodibenzodioxin activates AHR.
* Benzo[a]pyrene activates AHR.
* Hexachlorobenzene activates AHR.
* 3,3',4,4',5-Pentachlorobiphenyl activates AHR.
* The complex of AHR + ARNT induces expression of 118675915 [CYP1A1], 118669092 [CYP1B1], EPHX1 group (EPHX1, EPHX2, EPHX3, EPHX4), MGST1 group (MGST1, MGST2, GSTO1, GSTO2, MGST3, GSTM3, 118655504 [GST], 118655505 [GST], 118655507 [GST], 118655524 [GST], 118660224 [GST], 118660225 [GST], 118660338 [GST], 118660339 [GST], 118660483 [GST], 118660484 [GST], 118673261 [GST]), STPG2 group (STPG2, UGT2B4, 118661312 [UGT], 118661314 [UGT], 118664370 [UGT], 118669509 [UGT]) and 118674745 [CYP2B].
* Bis(2-ethylhexyl)phthalate activates PPARA.
* Di(2-ethylhexyl) adipate activates PPARA.
* Nafenopin activates PPARA.
* Clofibrate activates PPARA.
* Gemfibrozil activates PPARA.
* Trichloroacetate activates PPARA.
* RXRA/RXRB/RXRG induces expression of 118674745 [CYP2B], 118656485 [CYP3A]/118656498 [CYP3A]/118662413 [CYP3A] and 118675915 [CYP1A1]/118675919 [CYP1A2].
* PPARA binds RXRA/RXRB/RXRG.

[Genes]
* STPG2 (118659786): LOW QUALITY PROTEIN: sperm-tail PG-rich repeat-containing protein 2 [K00699; EC 2.4.1.17]
* 118661312: UDP-glucuronosyltransferase 1A3-like isoform X1 [K00699; EC 2.4.1.17]
* 118661314: UDP-glucuronosyltransferase 1-6-like [K00699; EC 2.4.1.17]
* 118664370: UDP-glucuronosyltransferase 2A1-like [K00699; EC 2.4.1.17]
* UGT2B4 (118669453): UDP-glucuronosyltransferase 2B4 isoform X1 [K00699; EC 2.4.1.17]
* 118669509: UDP-glucuronosyltransferase 2B31-like [K00699; EC 2.4.1.17]
* MGST1 (118650895): microsomal glutathione S-transferase 1 [K00799; EC 2.5.1.18]
* 118655504: glutathione S-transferase theta-1 isoform X1 [K00799; EC 2.5.1.18]
* 118655505: glutathione S-transferase theta-2B-like [K00799; EC 2.5.1.18]
* 118655507: glutathione S-transferase theta-4-like [K00799; EC 2.5.1.18]
* 118655524: glutathione S-transferase theta-3-like [K00799; EC 2.5.1.18]
* MGST2 (118659150): microsomal glutathione S-transferase 2 isoform X1 [K00799; EC 2.5.1.18]
* 118660224: glutathione S-transferase A4-like isoform X1 [K00799; EC 2.5.1.18]
* 118660225: glutathione S-transferase A4 isoform X1 [K00799; EC 2.5.1.18]
* 118660338: glutathione S-transferase A2-like isoform X1 [K00799; EC 2.5.1.18]
* 118660339: glutathione S-transferase A2 isoform X1 [K00799; EC 2.5.1.18]
* 118660483: glutathione S-transferase A2-like isoform X1 [K00799; EC 2.5.1.18]
* 118660484: glutathione S-transferase A1-like isoform X1 [K00799; EC 2.5.1.18]
* GSTO1 (118669765): glutathione S-transferase omega-1 [K00799; EC 2.5.1.18]
* GSTO2 (118669766): glutathione S-transferase omega-2 [K00799; EC 2.5.1.18]
* MGST3 (118673065): microsomal glutathione S-transferase 3 [K00799; EC 2.5.1.18]
* GSTM3 (118673257): glutathione S-transferase Mu 3 isoform X1 [K00799; EC 2.5.1.18]
* 118673261: glutathione S-transferase Mu 1 isoform X1 [K00799; EC 2.5.1.18]
* PIK3CB (118668125): phosphatidylinositol 4,5-bisphosphate 3-kinase catalytic subunit beta isoform isoform X1 [K00922; EC 2.7.1.153]
* PIK3CA (118675045): phosphatidylinositol 4,5-bisphosphate 3-kinase catalytic subunit alpha isoform isoform X1 [K00922; EC 2.7.1.153]
* PIK3CD (118677590): phosphatidylinositol 4,5-bisphosphate 3-kinase catalytic subunit delta isoform isoform X1 [K00922; EC 2.7.1.153]
* EPHX1 (118678977): epoxide hydrolase 1 [K01253; EC 3.3.2.9]
* BAD (118665363): bcl2-associated agonist of cell death [K02158]
* BCL2 (118663765): apoptosis regulator Bcl-2 isoform X1 [K02161]
* CDC6 (118671209): cell division control protein 6 [K02213]
* NFKB1 (118671867): nuclear factor NF-kappa-B p105 subunit isoform X1 [K02580]
* PIK3R1 (118656203): phosphatidylinositol 3-kinase regulatory subunit alpha isoform X1 [K02649]
* PIK3R2 (118657573): phosphatidylinositol 3-kinase regulatory subunit beta isoform X1 [K02649]
* 118675217: phosphatidylinositol 3-kinase regulatory subunit gamma isoform X1 [K02649]
* PRKCA (118671569): protein kinase C alpha type isoform X1 [K02677; EC 2.7.11.13]
* HRAS (118648965): GTPase HRas isoform X1 [K02833]
* SOS2 (118654741): son of sevenless homolog 2 isoform X1 [K03099]
* SOS1 (118669078): son of sevenless homolog 1 isoform X1 [K03099]
* WNT1 (118650977): proto-oncogene Wnt-1 [K03209]
* 118654244: LOW QUALITY PROTEIN: heat shock protein HSP 90-beta-like [K04079]
* 118658235: heat shock protein HSP 90-beta [K04079]
* HSP90AB1 (118659878): heat shock protein HSP 90-beta [K04079]
* HSP90AA1 (118659932): heat shock protein HSP 90-alpha [K04079]
* 118666392: heat shock protein HSP 90-alpha-like [K04079]
* ADRB1 (118669728): beta-1 adrenergic receptor [K04141]
* ADRB2 (118657714): beta-2 adrenergic receptor [K04142]
* ADRB3 (118649813): beta-3 adrenergic receptor [K04143]
* CACNA1A (118652720): voltage-dependent P/Q-type calcium channel subunit alpha-1A isoform X1 [K04344]
* PRKACA (118652717): cAMP-dependent protein kinase catalytic subunit alpha [K04345; EC 2.7.11.11]
* PRKACB (118675444): cAMP-dependent protein kinase catalytic subunit beta isoform X1 [K04345; EC 2.7.11.11]
* EGF (118672981): pro-epidermal growth factor [K04357]
* FGF6 (118649770): fibroblast growth factor 6 [K04358]
* FGF20 (118651170): fibroblast growth factor 20 [K04358]
* FGF7 (118651638): fibroblast growth factor 7 [K04358]
* FGF9 (118651945): fibroblast growth factor 9 isoform X1 [K04358]
* FGF5 (118653962): fibroblast growth factor 5 isoform X1 [K04358]
* FGF16 (118654722): fibroblast growth factor 16 [K04358]
* FGF10 (118656661): fibroblast growth factor 10 [K04358]
* FGF22 (118657925): fibroblast growth factor 22 isoform X1 [K04358]
* FGF18 (118657946): fibroblast growth factor 18 isoform X1 [K04358]
* FGF17 (118658335): fibroblast growth factor 17 isoform X1 [K04358]
* FGF3 (118664022): fibroblast growth factor 3 [K04358]
* FGF4 (118664023): fibroblast growth factor 4 [K04358]
* FGF8 (118670266): fibroblast growth factor 8 isoform X1 [K04358]
* EGFR (118665909): epidermal growth factor receptor isoform X1 [K04361; EC 2.7.10.1]
* GRB2 (118671153): growth factor receptor-bound protein 2 isoform X1 [K04364]
* RAF1 (118668076): RAF proto-oncogene serine/threonine-protein kinase isoform X1 [K04366; EC 2.7.11.1]
* MAP2K1 (118654213): dual specificity mitogen-activated protein kinase kinase 1 isoform X1 [K04368; EC 2.7.12.2]
* MAP2K2 (118657986): dual specificity mitogen-activated protein kinase kinase 2 isoform X1 [K04369; EC 2.7.12.2]
* MAPK3 (118656605): mitogen-activated protein kinase 3 [K04371; EC 2.7.11.24]
* MAPK1 (118678650): mitogen-activated protein kinase 1 isoform X1 [K04371; EC 2.7.11.24]
* RPS6KA3 (118653707): ribosomal protein S6 kinase alpha-3 isoform X1 [K04373; EC 2.7.11.1]
* RPS6KA6 (118654110): ribosomal protein S6 kinase alpha-6 isoform X1 [K04373; EC 2.7.11.1]
* RPS6KA2 (118660397): ribosomal protein S6 kinase alpha-2 isoform X1 [K04373; EC 2.7.11.1]
* RPS6KA1 (118675865): ribosomal protein S6 kinase alpha-1 isoform X1 [K04373; EC 2.7.11.1]
* ATF4 (118649462): cyclic AMP-dependent transcription factor ATF-4 [K04374]
* 118666845: cyclic AMP-dependent transcription factor ATF-4-like [K04374]
* MYC (118670599): myc proto-oncogene protein [K04377]
* FOS (118658230): proto-oncogene c-Fos [K04379]
* ARRB1 (118664634): beta-arrestin-1 isoform X1 [K04439]
* ARRB2 (118671946): beta-arrestin-2 isoform X1 [K04439]
* JAK2 (118667512): tyrosine-protein kinase JAK2 isoform X1 [K04447; EC 2.7.10.2]
* JUN (118676104): transcription factor AP-1 [K04448]
* ATF2 (118661230): cyclic AMP-dependent transcription factor ATF-2 isoform X1 [K04450]
* AKT1 (118655031): RAC-alpha serine/threonine-protein kinase isoform X1 [K04456; EC 2.7.11.1]
* AKT2 (118674834): RAC-beta serine/threonine-protein kinase [K04456; EC 2.7.11.1]
* AKT3 (118678909): RAC-gamma serine/threonine-protein kinase isoform X1 [K04456; EC 2.7.11.1]
* CCND1 (118665181): G1/S-specific cyclin-D1 isoform X1 [K04503]
* GNAI1 (118666051): guanine nucleotide-binding protein G(i) subunit alpha-1 isoform X1 [K04630]
* GNAI2 (118668456): guanine nucleotide-binding protein G(i) subunit alpha-2 [K04630]
* GNAI3 (118673502): guanine nucleotide-binding protein G(i) subunit alpha isoform X1 [K04630]
* 118675794: guanine nucleotide-binding protein G(i) subunit alpha-like [K04630]
* GNAS (118662565): guanine nucleotide-binding protein G(s) subunit alpha isoforms XLas isoform X1 [K04632]
* 118663143: neuroendocrine secretory protein 55-like [K04632]
* 118649569: LOW QUALITY PROTEIN: ribosomal protein S6 kinase beta-2-like [K04688; EC 2.7.11.1]
* 118649570: ribosomal protein S6 kinase beta-2-like [K04688; EC 2.7.11.1]
* RPS6KB2 (118665219): ribosomal protein S6 kinase beta-2 [K04688; EC 2.7.11.1]
* RPS6KB1 (118671643): ribosomal protein S6 kinase beta-1 isoform X1 [K04688; EC 2.7.11.1]
* STAT3 (118671501): signal transducer and activator of transcription 3 isoform X1 [K04692]
* XIAP (118653756): E3 ubiquitin-protein ligase XIAP [K04725; EC 2.3.2.27]
* RELA (118665292): transcription factor p65 [K04735]
* CHRNA3 (118679126): nicotinic acetylcholine receptor alpha-3 [K04805]
* CHRNA4 (118663697): nicotinic acetylcholine receptor alpha-4 [K04806]
* CHRNA7 (118679245): neuronal acetylcholine receptor subunit alpha-7 [K04809]
* CHRNA9 (118668002): nicotinic acetylcholine receptor alpha-9 [K04810]
* CHRNB2 (118673547): nicotinic acetylcholine receptor beta-2 [K04813]
* CHRNB4 (118679139): nicotinic acetylcholine receptor beta-4 [K04815]
* CACNA1B (118655312): voltage-dependent N-type calcium channel subunit alpha-1B [K04849]
* CACNA1C (118652154): voltage-dependent L-type calcium channel subunit alpha-1C isoform X1 [K04850]
* CACNA1D (118667975): LOW QUALITY PROTEIN: voltage-dependent L-type calcium channel subunit alpha-1D [K04851]
* CACNA1F (118654729): voltage-dependent L-type calcium channel subunit alpha-1F isoform X1 [K04853]
* CACNA1S (118678862): voltage-dependent L-type calcium channel subunit alpha-1S isoform X1 [K04857]
* VEGFA (118660010): vascular endothelial growth factor A [K05448]
* TNFSF11 (118651542): tumor necrosis factor ligand superfamily member 11 [K05473]
* SRC (118662917): proto-oncogene tyrosine-protein kinase Src isoform X1 [K05704; EC 2.7.10.2]
* CREB1 (118661646): cyclic AMP-responsive element-binding protein 1 isoform X1 [K05870]
* DLL4 (118650012): delta-like protein 4 [K06051]
* DLL1 (118660373): delta-like protein 1 isoform X1 [K06051]
* DLL3 (118674078): delta-like protein 3 [K06051]
* JAG1 (118663641): protein jagged-1 isoform X1 [K06052]
* RB1 (118651068): retinoblastoma-associated protein isoform X1 [K06618]
* CDC25A (118668522): M-phase inducer phosphatase 1 isoform X1 [K06645; EC 3.1.3.48]
* MTOR (118675322): serine/threonine-protein kinase mTOR isoform X1 [K07203; EC 2.7.11.1]
* EIF4EBP1 (118651220): eukaryotic translation initiation factor 4E-binding protein 1 [K07205]
* IKBKE (118672786): inhibitor of nuclear factor kappa-B kinase subunit epsilon isoform X1 [K07211; EC 2.7.11.10]
* PPARA (118651250): peroxisome proliferator-activated receptor alpha isoform X1 [K07294]
* 118675915: cytochrome P450 1A1 [K07408; EC 1.14.14.1]
* 118675919: LOW QUALITY PROTEIN: cytochrome P450 1A2 [K07409; EC 1.14.14.1]
* 118669092: cytochrome P450 1B1 [K07410; EC 1.14.14.1]
* 118674745: cytochrome P450 2B4 [K07412; EC 1.14.14.1]
* 118656485: cytochrome P450 3A12-like isoform X1 [K07424; EC 1.14.14.1]
* 118656498: cytochrome P450 3A12-like isoform X1 [K07424; EC 1.14.14.1]
* 118662413: cytochrome P450 3A12-like isoform X1 [K07424; EC 1.14.14.1]
* KRAS (118649554): GTPase KRas isoform X1 [K07827]
* NRAS (118672986): GTPase NRas [K07828]
* ADCY1 (118665883): adenylate cyclase type 1 [K08041; EC 4.6.1.1]
* ADCY2 (118656192): adenylate cyclase type 2 isoform X1 [K08042; EC 4.6.1.1]
* ADCY3 (118669221): adenylate cyclase type 3 isoform X1 [K08043; EC 4.6.1.1]
* ADCY4 (118678616): adenylate cyclase type 4 isoform X1 [K08044; EC 4.6.1.1]
* ADCY5 (118676734): adenylate cyclase type 5 isoform X1 [K08045; EC 4.6.1.1]
* ADCY6 (118650262): adenylate cyclase type 6 isoform X1 [K08046; EC 4.6.1.1]
* ADCY7 (118674005): adenylate cyclase type 7 isoform X1 [K08047; EC 4.6.1.1]
* ADCY8 (118670715): adenylate cyclase type 8 isoform X1 [K08048; EC 4.6.1.1]
* ADCY9 (118656939): adenylate cyclase type 9 isoform X1 [K08049; EC 4.6.1.1]
* RXRA (118666894): retinoic acid receptor RXR-alpha [K08524]
* RXRB (118679517): retinoic acid receptor RXR-beta isoform X1 [K08525]
* RXRG (118673063): retinoic acid receptor RXR-gamma isoform X1 [K08526]
* VDR (118650200): vitamin D3 receptor [K08539]
* ESR1 (118660409): estrogen receptor [K08550]
* ESR2 (118664766): estrogen receptor beta [K08551]
* PGR (118664480): progesterone receptor [K08556]
* AR (118654148): androgen receptor [K08557]
* EPHX2 (118659062): bifunctional epoxide hydrolase 2 isoform X1 [K08726; EC 3.3.2.10, 3.1.3.76]
* 118664013: baculoviral IAP repeat-containing protein 5-like [K08731]
* BIRC5 (118671120): baculoviral IAP repeat-containing protein 5 [K08731]
* CREB5 (118666077): cyclic AMP-responsive element-binding protein 5 isoform X1 [K09047]
* CREB3L3 (118658839): cyclic AMP-responsive element-binding protein 3-like protein 3 isoform X1 [K09048]
* CREB3L1 (118665089): cyclic AMP-responsive element-binding protein 3-like protein 1 [K09048]
* CREB3L2 (118666355): cyclic AMP-responsive element-binding protein 3-like protein 2 [K09048]
* CREB3 (118667339): cyclic AMP-responsive element-binding protein 3 isoform X1 [K09048]
* CREB3L4 (118673054): cyclic AMP-responsive element-binding protein 3-like protein 4 [K09048]
* ATF6B (118679616): cyclic AMP-dependent transcription factor ATF-6 beta [K09049]
* AHR (118666154): aryl hydrocarbon receptor isoform X1 [K09093]
* ARNT (118672743): aryl hydrocarbon receptor nuclear translocator isoform X1 [K09097]
* KLF5 (118649942): Krueppel-like factor 5 isoform X1 [K09206]
* HSP90B1 (118650291): endoplasmin isoform X1 [K09487]
* CCND3 (118660354): G1/S-specific cyclin-D3 isoform X1 [K10152]
* STAT5A (118671506): signal transducer and activator of transcription 5A isoform X1 [K11223]
* 118671504: signal transducer and activator of transcription 5B isoform X1 [K11224]
* KPNB1 (118671246): importin subunit beta-1 isoform X1 [K14293]
* KPNA5 (118660648): importin subunit alpha-6 [K15042]
* KPNA6 (118675477): importin subunit alpha-7 isoform X1 [K15042]
* KPNA7 (118657912): importin subunit alpha-8 [K15043]
* 118662031: LOW QUALITY PROTEIN: importin subunit alpha-1-like [K15043]
* 118662685: importin subunit alpha-1-like [K15043]
* 118664427: importin subunit alpha-1-like isoform X1 [K15043]
* 118664429: LOW QUALITY PROTEIN: importin subunit alpha-1-like [K15043]
* 118664430: importin subunit alpha-1-like [K15043]
* 118664431: importin subunit alpha-1-like [K15043]
* 118664433: importin subunit alpha-1-like [K15043]
* 118664434: importin subunit alpha-1-like [K15043]
* 118664435: LOW QUALITY PROTEIN: importin subunit alpha-1-like [K15043]
* 118665119: LOW QUALITY PROTEIN: importin subunit alpha-1-like [K15043]
* KPNA2 (118671809): importin subunit alpha-1 isoform X1 [K15043]
* BCL6 (118676766): B-cell lymphoma 6 protein isoform X1 [K15618]
* PTGES3 (118650202): prostaglandin E synthase 3 isoform X1 [K15730; EC 5.3.99.3]
* E2F1 (118663841): transcription factor E2F1 [K17454]
* AIP (118665215): AH receptor-interacting protein [K17767]
* AIPL1 (118672487): AH receptor-interacting protein [K17767]
* KLF4 (118667214): Krueppel-like factor 4 isoform X1 [K17846]
* FGF2 (118657980): fibroblast growth factor 2 [K18497]
* PRKCB (118655815): protein kinase C beta type isoform X1 [K19662; EC 2.7.11.13]
* PRKCG (118660957): protein kinase C gamma type [K19663; EC 2.7.11.13]
* NOTCH2 (118673433): neurogenic locus notch homolog protein 2 isoform X1 [K20994]
* EPHX3 (118652586): epoxide hydrolase 3 isoform X1 [K22368; EC 3.3.2.10]
* EPHX4 (118676915): epoxide hydrolase 4 [K22369; EC 3.3.-.-]
* KPNA3 (118652026): importin subunit alpha-4/3 [K23583]
* KPNA4 (118677525): importin subunit alpha-4/3 [K23583]
* KPNA1 (118677082): importin subunit alpha-5 isoform X1 [K23940]
* PAQR7 (118675000): membrane progestin receptor alpha [K25039]
* PAQR8 (118660104): membrane progestin receptor beta [K25040]
* PAQR5 (118654599): membrane progestin receptor gamma [K25041]
